Nicotinate and nicotinamide metabolism - Atopobium sp. oral taxon 416
KEGG pathway atb00760
Organism: Atopobium sp. oral taxon 416 (Prokaryotes > Bacteria > Actinomycetota > Atopobium)
Genes are placed on KEGG's reference pathway by orthology. The organism may not use every step.
Class: Metabolism > Metabolism of cofactors and vitamins

## NAD biosynthesis, aspartate => quinolinate => NAD (module M00115, complete in this genome)
1) L-Aspartate => Iminoaspartate. L-Aspartate + Oxygen <=> Iminoaspartate + Hydrogen peroxide (R00481, EC 1.4.3.16). Catalysed by L-aspartate oxidase: J4859_09200.
2) Iminoaspartate => Quinolinate. Quinolinate + 2 H2O + Orthophosphate <=> Iminoaspartate + Glycerone phosphate (R04292, EC 2.5.1.72). Catalysed by quinolinate synthase: nadA (J4859_09195).
3) Quinolinate => Nicotinate D-ribonucleotide. Nicotinate D-ribonucleotide + Diphosphate + CO2 <=> Quinolinate + 5-Phospho-alpha-D-ribose 1-diphosphate (R03348, EC 2.4.2.19). Catalysed by nicotinate-nucleotide pyrophosphorylase (carboxylating): nadC (J4859_09205).
4) Nicotinate D-ribonucleotide <=> Deamino-NAD+. ATP + Nicotinate D-ribonucleotide <=> Diphosphate + Deamino-NAD+ (R03005, EC 2.7.7.18). Catalysed by nicotinate-nucleotide adenylyltransferase: nadD (J4859_09525).
5) Deamino-NAD+ => NAD+. ATP + Deamino-NAD+ + L-Glutamine + H2O <=> AMP + Diphosphate + NAD+ + L-Glutamate (R00257, EC 6.3.5.1). Catalysed by NAD+ synthase (glutamine-hydrolysing): J4859_06445, J4859_14140.

## Further reactions
* Nicotinate D-ribonucleotide <=> Nicotinate. Nicotinate D-ribonucleotide + Diphosphate + ADP + Orthophosphate <=> Nicotinate + 5-Phospho-alpha-D-ribose 1-diphosphate + ATP + H2O + H+ (R01724, EC 6.3.4.21). Catalysed by nicotinate phosphoribosyltransferase: J4859_08205.
* Nicotinate D-ribonucleoside <=> Nicotinate. Nicotinate D-ribonucleoside + Orthophosphate <=> Nicotinate + alpha-D-Ribose 1-phosphate + H+ (R02295, EC 2.4.2.1). Catalysed by purine-nucleoside phosphorylase: J4859_03225; purine-nucleoside phosphorylase: deoD (J4859_04105).
* Deamino-NAD+ => Nicotinate D-ribonucleotide. Deamino-NAD+ + H2O <=> AMP + Nicotinate D-ribonucleotide (R03004, EC 3.6.1.22). Catalysed by NAD+ diphosphatase: J4859_10595, nudC (J4859_11170).
* NAD+ => Nicotinamide D-ribonucleotide. NAD+ + H2O <=> AMP + Nicotinamide D-ribonucleotide (R00103, EC 3.6.1.22). Catalysed by NAD+ diphosphatase: J4859_10595, nudC.
* Nicotinamide D-ribonucleotide <=> NAD+. ATP + Nicotinamide D-ribonucleotide <=> Diphosphate + NAD+ (R00137, EC 2.7.7.18). Catalysed by nicotinate-nucleotide adenylyltransferase: nadD.
* NAD+ => NADP+. ATP + NAD+ <=> ADP + NADP+ (R00104, EC 2.7.1.23). Catalysed by NAD+ kinase: J4859_06675.
* NAD+ => Nicotinamide. NAD+ + Histone N6-acetyl-L-lysine + H2O <=> Nicotinamide + Histone-L-lysine + O-Acetyl-ADP-ribose + H+ (R10633, EC 2.3.1.286). Catalysed by NAD-dependent protein deacetylase/lipoamidase: J4859_15025.
* NAD+ => Nicotinamide. NAD+ + Protein N6-acetyl-L-lysine + H2O <=> Nicotinamide + Protein lysine + O-Acetyl-ADP-ribose + H+ (R10634, EC 2.3.1.286). Catalysed by NAD-dependent protein deacetylase/lipoamidase: J4859_15025.
* Nicotinamide D-ribonucleotide => Nicotinate D-ribonucleotide. Nicotinamide D-ribonucleotide + H2O <=> Nicotinate D-ribonucleotide + Ammonia (R02322, EC 3.5.1.42). Catalysed by nicotinamide-nucleotide amidase: J4859_08630.
* Nicotinamide-beta-riboside <=> Nicotinamide. Nicotinamide-beta-riboside + Orthophosphate <=> Nicotinamide + alpha-D-Ribose 1-phosphate (R02294, EC 2.4.2.1). Catalysed by purine-nucleoside phosphorylase: J4859_03225; purine-nucleoside phosphorylase: deoD.

## Modules complete in this genome
* NAD biosynthesis, aspartate => quinolinate => NAD (M00115)
